A KEGG organism pathway
Organism: Aurantimicrobium sp. MWH-Uga1 (Prokaryotes > Bacteria > Actinomycetota > Aurantimicrobium)
Projected from a reference pathway through KEGG orthologs, so not all of it need apply to this organism.

Reactions
- L-Tyrosine <=> 3-(4-Hydroxyphenyl)pyruvate. L-Tyrosine + 2-Oxoglutarate <=> 3-(4-Hydroxyphenyl)pyruvate + L-Glutamate (R00734, EC 2.6.1.1, 2.6.1.9). Catalysed by aspartate aminotransferase: AURUGA1_01398; histidinol-phosphate aminotransferase: hisC (AURUGA1_00635), pat (AURUGA1_01392).
- Prephenate => 3-(4-Hydroxyphenyl)pyruvate. Prephenate + NAD+ <=> 3-(4-Hydroxyphenyl)pyruvate + CO2 + NADH + H+ (R01728, EC 1.3.1.12). Catalysed by prephenate dehydrogenase: AURUGA1_00685.

The pathway described above: Novobiocin biosynthesis - Aurantimicrobium sp. MWH-Uga1
KEGG pathway auw00401
Class: Metabolism > Biosynthesis of other secondary metabolites
